Organism: Gossypium hirsutum
Source: MapMan bin assignment (PLAZA 5.0)

Class zeta (5):
Gohir.D10G083050, Gohir.D12G104900, Gohir.D10G083000, Gohir.A10G068200, Gohir.A12G101900

Class theta (12):
Gohir.A08G181700, Gohir.A08G181800, Gohir.A11G022100, Gohir.A11G022200, Gohir.A12G227533, Gohir.A12G227600, Gohir.D08G200300, Gohir.D08G200400, Gohir.D11G021800, Gohir.D11G021900, Gohir.D12G229900, Gohir.D12G230100

Class tau (81):
Gohir.A04G047701, Gohir.A11G195400, Gohir.A02G026801, Gohir.D07G183600, Gohir.A09G161400, Gohir.D13G156750, Gohir.A04G097100, Gohir.A02G026900, Gohir.D02G034600, Gohir.D09G156900, Gohir.D05G332700, Gohir.A04G047800, Gohir.D02G033800, Gohir.D13G156900, Gohir.D03G120800, Gohir.D02G034400, Gohir.A09G054100, Gohir.D09G157101, Gohir.D02G034300, Gohir.A03G046400, Gohir.D02G034100, Gohir.A08G023800, Gohir.A13G152300, Gohir.D02G032800, Gohir.D02G034150,
Gohir.A02G114802, Gohir.A13G088500, Gohir.A02G027200, Gohir.A13G012450, Gohir.D13G158600, Gohir.A11G134900, Gohir.A02G026800, Gohir.A09G161200, Gohir.A09G161500, Gohir.A02G025700, Gohir.A02G026600, Gohir.D02G034200, Gohir.D03G121433, Gohir.A08G164600, Gohir.A05G306901, Gohir.D02G033600, Gohir.D13G013601, Gohir.A02G027000, Gohir.D09G157000, Gohir.A02G026700, Gohir.A06G077600, Gohir.D04G137100, Gohir.D10G146600, Gohir.A11G302633, Gohir.D13G156800,
Gohir.D01G139000, Gohir.D11G141100, Gohir.D04G089000, Gohir.D11G232100, Gohir.D03G120750, Gohir.A11G225300, Gohir.A04G097000, Gohir.D02G033900, Gohir.D02G033500, Gohir.A07G176500, Gohir.D02G035100, Gohir.D11G066500, Gohir.D11G236100, Gohir.A04G047500, Gohir.D04G136900, Gohir.D02G035000, Gohir.A04G097300, Gohir.D09G053100, Gohir.A07G202766, Gohir.D02G034500, Gohir.A13G152500, Gohir.D02G034800, Gohir.D04G136800, Gohir.D11G318166, Gohir.D13G156700,
Gohir.A13G154000, Gohir.A04G047400, Gohir.D07G209000, Gohir.D06G100432, Gohir.D13G101500, Gohir.A02G026500

Class phi (14):
Gohir.D07G079000, Gohir.A07G074300, Gohir.A11G200248, Gohir.D10G184701, Gohir.A12G010100, Gohir.D06G082100, Gohir.D11G120600, Gohir.D11G164300, Gohir.A11G157300, Gohir.D11G222600, Gohir.A08G117500, Gohir.D12G010200, Gohir.A11G115700, Gohir.D08G138300

Class lambda (7):
Gohir.A13G020900, Gohir.D09G156100, Gohir.A01G218300, Gohir.D01G207200, Gohir.D13G021400, Gohir.A01G218400, Gohir.A09G160500

Class TCHQD (2):
Gohir.A02G110700, Gohir.D03G069006

MapMan bin: Redox homeostasis > glutathione-based redox regulation > glutathione S-transferase activities
Identifier: 10.3.3
Parent bin: Redox homeostasis > glutathione-based redox regulation
Child terms with annotated genes: Redox homeostasis > glutathione-based redox regulation > glutathione S-transferase activities > class zeta glutathione S-transferase (5); Redox homeostasis > glutathione-based redox regulation > glutathione S-transferase activities > class theta glutathione S-transferase (12); Redox homeostasis > glutathione-based redox regulation > glutathione S-transferase activities > class tau glutathione S-transferase (81); Redox homeostasis > glutathione-based redox regulation > glutathione S-transferase activities > class phi glutathione S-transferase (14); Redox homeostasis > glutathione-based redox regulation > glutathione S-transferase activities > class lambda glutathione S-transferase (7); Redox homeostasis > glutathione-based redox regulation > glutathione S-transferase activities > class TCHQD glutathione S-transferase (2)
